# Vesicle trafficking > exocytic trafficking > exocytosis regulation > regulatory protein (NERD1)

Organism: Vanilla planifolia
Source: MapMan bin assignment (PLAZA 5.0)

Genes assigned to this bin (1):
- HPP92_021000

Identifier: 22.5.2.3
Parent bin: Vesicle trafficking > exocytic trafficking > exocytosis regulation
